Organism: Paraphaeosphaeria sporulosa. Proteins placed by automatic annotation (unreviewed entries).

Sub-pathway: 5-aminolevulinate from glycine
Step 1 of 1: 5-aminolevulinate synthase (EC 2.3.1.37). Genes: CC84DRAFT_1205214 (A0A177CFC0)
  succinyl-CoA + glycine + H(+) = 5-aminolevulinate + CO2 + CoA [RHEA:12921]

Sub-pathway: coproporphyrinogen-III from 5-aminolevulinate
Step 1 of 4: porphobilinogen synthase (EC 4.2.1.24). Genes: CC84DRAFT_1163783 (A0A177CJF2)
  2 5-aminolevulinate = porphobilinogen + 2 H2O + H(+) [RHEA:24064]
Step 4 of 4: uroporphyrinogen decarboxylase (EC 4.1.1.37). Genes: CC84DRAFT_1195023 (A0A177CP58)
  uroporphyrinogen III + 4 H(+) = coproporphyrinogen III + 4 CO2 [RHEA:19865]
  uroporphyrinogen I + 4 H(+) = coproporphyrinogen I + 4 CO2 [RHEA:31239]

Sub-pathway: protoporphyrin-IX from protoporphyrinogen-IX
Step 1 of 1: protoporphyrinogen oxidase (EC 1.3.3.4). Genes: CC84DRAFT_1210966 (A0A177CVM8)
  protoporphyrinogen IX + 3 O2 = protoporphyrin IX + 3 H2O2 [RHEA:25576]

Not placed at a step:
Other members. Genes: CC84DRAFT_206147 (A0A177C4K2), CC84DRAFT_1151722 (A0A177C8V0), CC84DRAFT_1132852 (A0A177CVH6)

Pathway: protoporphyrin-IX biosynthesis (porphyrin-containing compound metabolism) in Paraphaeosphaeria sporulosa.
